Organism: Populus trichocarpa
Source: PlantRegMap (part 3 of 8)
Method: promoter scan with the factor's binding motif, no further support

Genes with the motif in their promoter, continued:
Potri.003G182900, Potri.008G186100, Potri.018G107500, Potri.010G000700, Potri.019G008200, Potri.010G249900, Potri.001G259500, Potri.003G217900, Potri.014G121000, Potri.017G110500, Potri.014G182100, Potri.017G142500, Potri.009G004300, Potri.001G016600, Potri.002G255800, Potri.006G035200, Potri.004G037700, Potri.007G096500, Potri.016G042500, Potri.001G327200, Potri.005G098300, Potri.006G172400, Potri.005G125100, Potri.010G051500, Potri.019G097000,
Potri.011G028500, Potri.010G023000, Potri.008G165400, Potri.002G139900, Potri.009G086700, Potri.013G029300, Potri.014G081600, Potri.018G098100, Potri.001G305800, Potri.013G015300, Potri.014G051800, Potri.009G054900, Potri.015G006900, Potri.015G018700, Potri.001G057500, Potri.006G183600, Potri.004G035900, Potri.009G017800, Potri.006G088300, Potri.013G051100, Potri.001G264600, Potri.018G121400, Potri.005G015200, Potri.006G154400, Potri.014G100900,
Potri.011G155300, Potri.002G094000, Potri.T021000, Potri.005G136600, Potri.011G112800, Potri.009G031100, Potri.008G137200, Potri.012G036100, Potri.005G239800, Potri.012G120000, Potri.001G307400, Potri.016G003100, Potri.010G115000, Potri.005G207100, Potri.003G074600, Potri.004G126400, Potri.018G104800, Potri.013G080200, Potri.010G118800, Potri.008G139000, Potri.008G112900, Potri.003G127800, Potri.002G047500, Potri.001G377900, Potri.006G240000,
Potri.008G092100, Potri.010G137600, Potri.004G076700, Potri.017G049000, Potri.013G151400, Potri.004G007400, Potri.003G032500, Potri.014G153300, Potri.002G206400, Potri.010G191300, Potri.015G107100, Potri.010G194700, Potri.007G044100, Potri.T149500, Potri.013G123300, Potri.011G066700, Potri.005G199700, Potri.014G027300, Potri.006G121900, Potri.008G196500, Potri.014G110800, Potri.003G213200, Potri.014G026100, Potri.005G118000, Potri.018G127700,
Potri.001G242400, Potri.001G149000, Potri.001G344700, Potri.001G089500, Potri.010G039900, Potri.001G325500, Potri.001G282900, Potri.017G152300, Potri.010G043400, Potri.001G382900, Potri.014G011400, Potri.010G008600, Potri.013G075800, Potri.003G027400, Potri.003G083800, Potri.002G056300, Potri.004G184700, Potri.015G083400, Potri.008G131400, Potri.001G059600, Potri.006G201800, Potri.019G018000, Potri.006G194000, Potri.014G187400, Potri.016G048600,
Potri.010G159700, Potri.T138200, Potri.016G035300, Potri.009G003500, Potri.012G043400, Potri.004G045500, Potri.003G082900, Potri.005G139300, Potri.016G078400, Potri.005G130200, Potri.011G064800, Potri.004G088300, Potri.007G026600, Potri.001G188900, Potri.T114900, Potri.005G155300, Potri.012G026700, Potri.014G031800, Potri.008G198800, Potri.013G156500, Potri.004G116400, Potri.004G176800, Potri.007G147200, Potri.008G065400, Potri.017G059600,
Potri.011G071400, Potri.012G072700, Potri.010G253600, Potri.001G307300, Potri.013G076500, Potri.T164900, Potri.005G164300, Potri.004G025000, Potri.013G105600, Potri.005G066700, Potri.006G148400, Potri.016G133500, Potri.017G063300, Potri.015G071200, Potri.010G170700, Potri.002G167300, Potri.002G040600, Potri.013G070900, Potri.011G051600, Potri.001G193000, Potri.004G216300, Potri.019G037000, Potri.015G082500, Potri.002G014300, Potri.019G018200,
Potri.008G206500, Potri.008G031600, Potri.004G141700, Potri.009G165000, Potri.T175100, Potri.004G151000, Potri.016G051000, Potri.004G047300, Potri.004G186300, Potri.005G168800, Potri.001G373300, Potri.007G073600, Potri.006G211400, Potri.014G148700, Potri.010G171100, Potri.001G447000, Potri.016G132600, Potri.013G076800, Potri.002G058000, Potri.003G183300, Potri.018G089300, Potri.010G102600, Potri.012G117200, Potri.009G105600, Potri.006G210600,
Potri.001G303000, Potri.016G114100, Potri.006G172700, Potri.002G084600, Potri.003G155900, Potri.008G069100, Potri.010G086100, Potri.001G299600, Potri.010G013700, Potri.002G127900, Potri.006G051300, Potri.001G069000, Potri.017G012200, Potri.001G108600, Potri.004G183200, Potri.001G417500, Potri.010G141100, Potri.011G031800, Potri.005G151200, Potri.011G164100, Potri.010G164400, Potri.017G024700, Potri.008G066800, Potri.006G077800, Potri.002G229100,
Potri.001G137600, Potri.017G054300, Potri.018G145400, Potri.005G062200, Potri.003G005800, Potri.014G112300, Potri.009G080300, Potri.009G045000, Potri.011G089400, Potri.018G012600, Potri.006G142100, Potri.004G036500, Potri.002G253200, Potri.015G001800, Potri.018G103500, Potri.005G164100, Potri.005G128800, Potri.011G078500, Potri.012G051100, Potri.T072100, Potri.019G053200, Potri.018G124500, Potri.001G075400, Potri.016G090000, Potri.009G139000,
Potri.003G223300, Potri.T019700, Potri.011G021900, Potri.010G130800, Potri.003G019000, Potri.002G101900, Potri.011G168200, Potri.004G176900, Potri.003G018400, Potri.012G074900, Potri.010G143800, Potri.008G011300, Potri.002G108000, Potri.009G133400, Potri.012G105100, Potri.005G090500, Potri.013G115500, Potri.006G239000, Potri.008G074800, Potri.017G118900, Potri.003G179800, Potri.013G065700, Potri.013G101800, Potri.003G196900, Potri.015G130900,
Potri.010G188100, Potri.014G006900, Potri.T131500, Potri.003G133500, Potri.003G125700, Potri.019G103400, Potri.004G054400, Potri.T174200, Potri.014G046900, Potri.014G180300, Potri.017G029200, Potri.005G222500, Potri.014G071100, Potri.003G013300, Potri.017G093700, Potri.008G144800, Potri.009G114800, Potri.002G257900, Potri.015G089900, Potri.007G117400, Potri.004G209500, Potri.006G203500, Potri.007G091300, Potri.014G104900, Potri.011G087900,
Potri.006G179900, Potri.011G156000, Potri.010G124100, Potri.018G078600, Potri.012G128000, Potri.004G186200, Potri.006G123800, Potri.017G119300, Potri.010G028800, Potri.008G053500, Potri.008G203200, Potri.010G171600, Potri.005G127800, Potri.018G098600, Potri.014G008800, Potri.014G156700, Potri.013G119900, Potri.001G046300, Potri.003G166000, Potri.018G120000, Potri.010G010300, Potri.012G017000, Potri.003G220900, Potri.014G064900, Potri.016G115900,
Potri.019G000500, Potri.014G122800, Potri.003G083900, Potri.T028900, Potri.010G157900, Potri.T019800, Potri.017G017900, Potri.001G259200, Potri.010G113600, Potri.001G289400, Potri.014G034400, Potri.010G038500, Potri.001G350700, Potri.017G105600, Potri.002G095300, Potri.T038000, Potri.013G129400, Potri.005G238100, Potri.019G121400, Potri.008G103400, Potri.010G113100, Potri.001G172600, Potri.010G125200, Potri.005G139900, Potri.005G158600,
Potri.003G201200, Potri.009G030700, Potri.003G186600, Potri.001G304600, Potri.005G073300, Potri.006G212900, Potri.015G000700, Potri.005G203100, Potri.010G205200, Potri.001G283300, Potri.011G003500, Potri.010G252400, Potri.001G434900, Potri.013G019400, Potri.009G014800, Potri.004G108900, Potri.005G109100, Potri.002G081700, Potri.003G085400, Potri.016G011500, Potri.002G002500, Potri.018G056800, Potri.014G061300, Potri.002G122500, Potri.018G039700,
Potri.006G252000, Potri.006G088600, Potri.005G044500, Potri.007G086800, Potri.T052200, Potri.003G007400, Potri.019G054800, Potri.003G168800, Potri.010G046700, Potri.001G220900, Potri.010G194400, Potri.016G061700, Potri.018G065900, Potri.003G081100, Potri.010G156100, Potri.007G014400, Potri.010G077200, Potri.005G255400, Potri.011G108000, Potri.008G074200, Potri.017G046000, Potri.003G167300, Potri.007G132100, Potri.006G091600, Potri.T069200,
Potri.014G028400, Potri.004G129400, Potri.006G026600, Potri.016G103200, Potri.009G077000, Potri.014G011100, Potri.006G083600, Potri.001G159400, Potri.002G220900, Potri.008G111400, Potri.001G254500, Potri.006G263700, Potri.006G008400, Potri.004G105100, Potri.002G079200, Potri.011G153100, Potri.001G172200, Potri.018G020200, Potri.006G027400, Potri.018G124900, Potri.008G154100, Potri.006G051600, Potri.016G042800, Potri.013G024500, Potri.011G049300,
Potri.T141600, Potri.016G011200, Potri.010G221800, Potri.011G083700, Potri.005G238200, Potri.016G127600, Potri.001G432800, Potri.014G076300, Potri.T073400, Potri.018G025000, Potri.016G001300, Potri.015G097500, Potri.011G040500, Potri.013G027500, Potri.012G097300, Potri.002G245600, Potri.007G016600, Potri.005G163300, Potri.016G096600, Potri.009G002600, Potri.004G204000, Potri.016G036600, Potri.005G258600, Potri.001G355300, Potri.007G124600,
Potri.005G229600, Potri.008G151100, Potri.002G128400, Potri.014G164700, Potri.002G044500, Potri.007G054700, Potri.009G066500, Potri.010G057300, Potri.001G220700, Potri.010G075200, Potri.019G123000, Potri.018G092200, Potri.008G137500, Potri.001G352300, Potri.001G014500, Potri.012G109700, Potri.012G011000, Potri.009G105500, Potri.012G039200, Potri.004G088100, Potri.008G077700, Potri.006G057300, Potri.010G016400, Potri.006G202300, Potri.007G002200,
Potri.005G208600, Potri.002G116100, Potri.007G073100, Potri.011G043100, Potri.012G071000, Potri.005G128900, Potri.015G037800, Potri.018G047300, Potri.006G209200, Potri.001G295100, Potri.001G113800, Potri.010G051300, Potri.T057800, Potri.005G029000, Potri.018G139300, Potri.009G098200, Potri.008G117000, Potri.019G047100, Potri.004G150400, Potri.007G060200, Potri.005G075900, Potri.002G219500, Potri.001G174500, Potri.014G070600, Potri.001G352900,
Potri.019G077300, Potri.010G137100, Potri.008G021400, Potri.013G125300, Potri.001G304000, Potri.014G034100, Potri.011G068900, Potri.001G315300, Potri.006G202700, Potri.010G086000, Potri.001G233400, Potri.006G191700, Potri.001G122800, Potri.017G093600, Potri.013G008200, Potri.018G007300, Potri.008G127000, Potri.008G165500, Potri.001G190900, Potri.010G061200, Potri.014G167000, Potri.003G039300, Potri.011G139000, Potri.015G000500, Potri.010G029000,
Potri.017G121900, Potri.008G114700, Potri.014G175600, Potri.006G058600, Potri.017G072700, Potri.001G290200, Potri.007G139300, Potri.003G066800, Potri.002G196300, Potri.003G063300, Potri.019G070400, Potri.005G134600, Potri.002G050100, Potri.004G146600, Potri.002G196200, Potri.017G019100, Potri.006G007100, Potri.003G172000, Potri.014G195100, Potri.001G163700, Potri.004G001000, Potri.011G047500, Potri.005G235500, Potri.017G080100, Potri.004G229100,
Potri.016G037000, Potri.009G155000, Potri.001G115200, Potri.013G120300, Potri.012G026000, Potri.006G017700, Potri.006G169000, Potri.006G010900, Potri.001G129600, Potri.010G137200, Potri.001G353300, Potri.004G144000, Potri.013G144300, Potri.014G136100, Potri.008G204900, Potri.009G163900, Potri.016G034100, Potri.003G104400, Potri.001G216400, Potri.002G137100, Potri.014G123000, Potri.013G064300, Potri.008G052300, Potri.002G127300, Potri.015G110300,
Potri.002G262800, Potri.001G135100, Potri.012G123500, Potri.019G118700, Potri.016G055200, Potri.005G192000, Potri.013G082500, Potri.005G060900, Potri.006G107600, Potri.011G018400, Potri.010G044800, Potri.001G246600, Potri.013G146000, Potri.T013300, Potri.001G055700, Potri.017G017600, Potri.012G026600, Potri.016G085800, Potri.010G127100, Potri.011G077400, Potri.001G424900, Potri.001G315100, Potri.006G079900, Potri.003G034900, Potri.001G301900,
Potri.015G002100, Potri.018G058000, Potri.007G032200, Potri.017G124400, Potri.010G019300, Potri.012G112000, Potri.010G070300, Potri.018G010700, Potri.014G153000, Potri.005G060600, Potri.008G000400, Potri.015G114700, Potri.012G074600, Potri.007G060500, Potri.013G079000, Potri.005G010800, Potri.007G040900, Potri.014G011800, Potri.018G076200, Potri.001G384100, Potri.003G085800, Potri.009G086400, Potri.016G008600, Potri.008G188300, Potri.004G092100,
Potri.T047000, Potri.001G441200, Potri.018G057700, Potri.008G156300, Potri.015G143700, Potri.002G188300, Potri.008G147800, Potri.010G099100, Potri.001G029600, Potri.006G088100, Potri.005G215200, Potri.010G083400, Potri.002G091700, Potri.014G068700, Potri.017G087500, Potri.014G041600, Potri.002G020400, Potri.003G106200, Potri.004G112600, Potri.019G010800, Potri.T165100, Potri.004G041700, Potri.013G144500, Potri.008G156100, Potri.017G130400,
Potri.005G124100, Potri.008G221600, Potri.008G128600, Potri.001G327700, Potri.003G216100, Potri.012G042600, Potri.008G052200, Potri.008G084800, Potri.004G206300, Potri.006G258500, Potri.014G068200, Potri.001G386700, Potri.001G434000, Potri.002G025200, Potri.004G215300, Potri.015G024100, Potri.T070500, Potri.003G170100, Potri.014G082100, Potri.003G102800, Potri.010G243100, Potri.014G110100, Potri.008G024700, Potri.010G034600, Potri.001G220400,
Potri.010G135700, Potri.005G256700, Potri.004G211100, Potri.017G126100, Potri.017G042400, Potri.T077800, Potri.017G000100, Potri.002G087800, Potri.015G135200, Potri.013G124700, Potri.005G013000, Potri.006G153000, Potri.007G137800, Potri.003G071000, Potri.005G236300, Potri.001G045900, Potri.010G228100, Potri.019G042500, Potri.T003600, Potri.010G078700, Potri.003G088700, Potri.010G050800, Potri.001G425700, Potri.019G011600, Potri.009G069800,
Potri.002G161500, Potri.005G085100, Potri.006G015900, Potri.003G189100, Potri.004G170000, Potri.014G196800, Potri.001G123500, Potri.015G113800, Potri.018G038700, Potri.006G208700, Potri.018G000600, Potri.014G090100, Potri.014G089700, Potri.019G080300, Potri.004G012700, Potri.009G115500, Potri.015G113600, Potri.002G160500, Potri.003G101300, Potri.016G039200, Potri.010G013200, Potri.003G110000, Potri.014G179600, Potri.008G223200, Potri.003G145400,
Potri.012G065800, Potri.003G211300, Potri.016G033300, Potri.007G013600, Potri.006G270300, Potri.012G082200, Potri.014G102700, Potri.006G131300, Potri.004G073400, Potri.014G132200, Potri.010G056200, Potri.006G270600, Potri.019G048900, Potri.004G117200, Potri.002G172900, Potri.001G157900, Potri.001G465800, Potri.005G221700, Potri.015G130700, Potri.004G071600, Potri.002G127700, Potri.004G211200, Potri.001G403500, Potri.010G110700, Potri.001G287800,
Potri.009G103200, Potri.018G126200, Potri.014G109700, Potri.006G129400, Potri.017G143200, Potri.004G167200, Potri.019G099400, Potri.009G101100, Potri.001G265300, Potri.013G136200, Potri.T077100, Potri.001G324000, Potri.002G199800, Potri.004G063900, Potri.009G021900, Potri.008G161800, Potri.018G143200, Potri.002G076400, Potri.011G082700, Potri.003G165800, Potri.014G128000, Potri.017G136800, Potri.006G241900, Potri.006G137000, Potri.006G106300,
Potri.002G259200, Potri.019G012500, Potri.001G156300, Potri.012G108700, Potri.013G042400, Potri.010G131800, Potri.017G108700, Potri.018G008900, Potri.019G127800, Potri.010G087600, Potri.T113500, Potri.003G204100, Potri.001G440000, Potri.018G125300, Potri.003G114000, Potri.012G076200, Potri.007G067100, Potri.017G052700, Potri.006G006300, Potri.004G122400, Potri.008G017100, Potri.012G057500, Potri.016G139900, Potri.008G081100, Potri.001G147000,
Potri.004G052200, Potri.008G215000, Potri.010G230500, Potri.015G025200, Potri.009G131300, Potri.009G043400, Potri.005G093300, Potri.002G167400, Potri.018G075000, Potri.003G176000, Potri.018G063800, Potri.006G183300, Potri.002G188100, Potri.007G066600, Potri.002G060600, Potri.006G071900, Potri.005G005000, Potri.009G040900, Potri.001G157400, Potri.002G051500, Potri.006G186500, Potri.002G133600, Potri.009G067300, Potri.002G195000, Potri.017G147700,
Potri.006G256500, Potri.018G066400, Potri.008G132400, Potri.009G046300, Potri.005G157300, Potri.006G136400, Potri.009G105400, Potri.015G135000, Potri.011G095200, Potri.004G058300, Potri.001G348300, Potri.012G046000, Potri.001G347400, Potri.006G189100, Potri.006G254700, Potri.012G054300, Potri.001G093700, Potri.003G159400, Potri.009G143500, Potri.004G040400, Potri.013G017700, Potri.008G226100, Potri.017G035400, Potri.003G080300, Potri.001G135800,
Potri.010G221300, Potri.002G043500, Potri.017G076300, Potri.016G139800, Potri.016G125300, Potri.002G151800, Potri.010G198100, Potri.018G094400, Potri.014G051200, Potri.T097900, Potri.013G142600, Potri.006G008300, Potri.006G046600, Potri.002G182600, Potri.010G105300, Potri.012G088500, Potri.005G228500, Potri.015G025600, Potri.014G179300, Potri.005G032900, Potri.011G116700, Potri.003G137000, Potri.016G011900, Potri.013G134600, Potri.004G086000,
Potri.013G111900, Potri.004G104300, Potri.019G002200, Potri.018G075500, Potri.016G144100, Potri.005G248000, Potri.009G105100, Potri.019G047000, Potri.012G096700, Potri.008G004500, Potri.005G237900, Potri.014G165600, Potri.008G064200, Potri.004G012600, Potri.010G039300, Potri.014G034500, Potri.009G008800, Potri.005G182800, Potri.003G194100, Potri.007G095000, Potri.002G020900, Potri.006G176400, Potri.019G037700, Potri.006G031000, Potri.019G127700,
Potri.001G278000, Potri.001G231000, Potri.001G232100, Potri.017G106400, Potri.019G069500, Potri.005G150800, Potri.003G069400, Potri.008G096400, Potri.003G068300, Potri.004G236100, Potri.006G139400, Potri.017G009300, Potri.008G019700, Potri.003G031100, Potri.004G028400, Potri.008G150200, Potri.001G041900, Potri.002G111300, Potri.019G131200, Potri.018G023000, Potri.013G158200, Potri.019G133400, Potri.001G286700, Potri.002G063700, Potri.019G026400,
Potri.004G219500, Potri.T063500, Potri.013G109900, Potri.013G147400, Potri.005G139800, Potri.005G200300, Potri.002G117600, Potri.009G041800, Potri.003G112500, Potri.T011900, Potri.002G104000, Potri.007G024400, Potri.007G047400, Potri.005G056500, Potri.010G127900, Potri.009G034200, Potri.015G148300, Potri.018G063700, Potri.003G218800, Potri.006G269400, Potri.019G074200, Potri.019G132300, Potri.017G055400, Potri.019G089400, Potri.006G143500,
Potri.008G012700, Potri.014G121800, Potri.003G118400, Potri.004G209000, Potri.004G217900, Potri.012G124500, Potri.003G069500, Potri.005G152600, Potri.007G046000, Potri.007G082600, Potri.010G130100, Potri.013G115000, Potri.002G225200, Potri.007G107800, Potri.003G010800, Potri.009G089200, Potri.004G065000, Potri.012G066000, Potri.005G040600, Potri.001G360800, Potri.010G179100, Potri.005G109400, Potri.006G040900, Potri.006G113000, Potri.019G133500,
Potri.018G027700, Potri.011G035500, Potri.001G205200, Potri.004G093600, Potri.014G003100, Potri.014G036300, Potri.006G270100, Potri.015G134600, Potri.010G219300, Potri.003G021700, Potri.010G097000, Potri.003G202300, Potri.004G225800, Potri.004G236300, Potri.016G026200, Potri.018G133400, Potri.012G010100, Potri.012G123900, Potri.001G049500, Potri.004G183000, Potri.004G051000, Potri.T061700, Potri.005G204400, Potri.007G043600, Potri.006G259300,
Potri.004G093900, Potri.016G142700, Potri.003G099600, Potri.013G082800, Potri.017G154500, Potri.012G030100, Potri.001G037900, Potri.012G000500, Potri.006G129700, Potri.009G120000, Potri.010G049800, Potri.010G092600, Potri.011G071800, Potri.011G007600, Potri.012G072400, Potri.010G016800, Potri.001G179000, Potri.007G051500, Potri.002G081100, Potri.002G002200, Potri.011G097400, Potri.012G045100, Potri.009G036200, Potri.003G100500, Potri.001G100700,
Potri.011G129400, Potri.014G100600, Potri.001G321000, Potri.009G009800, Potri.010G198300, Potri.013G052200, Potri.012G130800, Potri.013G087900, Potri.007G055100, Potri.003G121000, Potri.004G139900, Potri.009G099800, Potri.013G090200, Potri.T115600, Potri.011G111300, Potri.008G082400, Potri.016G055900, Potri.003G015300, Potri.006G214400, Potri.003G127000, Potri.T174400, Potri.018G043100, Potri.001G397300, Potri.T153100, Potri.014G093600,
Potri.002G222700, Potri.012G077500, Potri.001G225200, Potri.004G040900, Potri.001G018900, Potri.005G177500, Potri.007G053800, Potri.011G016000, Potri.006G194600, Potri.011G050600, Potri.002G038100, Potri.005G076100, Potri.004G035500, Potri.008G213600, Potri.011G038800, Potri.001G109500, Potri.015G073400, Potri.015G145700, Potri.009G139400, Potri.015G082800, Potri.012G019200, Potri.010G047600, Potri.008G145000, Potri.011G019800, Potri.014G142700,
Potri.014G077400, Potri.004G184300, Potri.008G147000, Potri.007G080800, Potri.016G028900, Potri.013G160600, Potri.002G157000, Potri.001G334800, Potri.013G076300, Potri.003G166500, Potri.010G046900, Potri.T156300, Potri.018G065000, Potri.012G028100, Potri.002G208600, Potri.008G135900, Potri.013G010100, Potri.011G115500, Potri.014G027800, Potri.013G107000, Potri.016G012200, Potri.018G045100, Potri.005G173800, Potri.007G077400, Potri.005G243500,
Potri.008G099100, Potri.018G074400, Potri.014G046200, Potri.008G024300, Potri.002G206900, Potri.001G336600, Potri.004G151300, Potri.016G109700, Potri.006G124900, Potri.010G178700, Potri.002G139000, Potri.016G092600, Potri.T125500, Potri.006G070600, Potri.003G075300, Potri.008G012100, Potri.014G083300, Potri.003G075400, Potri.011G092800, Potri.005G020800, Potri.008G058800, Potri.014G029800, Potri.011G056900, Potri.018G059800, Potri.T164200,
Potri.011G067600, Potri.005G181100, Potri.001G282800, Potri.015G034500, Potri.009G074100, Potri.015G074500, Potri.012G064300, Potri.012G088900, Potri.009G117800, Potri.009G127400, Potri.009G145800, Potri.011G085400, Potri.008G013000, Potri.012G073500, Potri.015G034100, Potri.013G053600, Potri.012G002600, Potri.T164800, Potri.002G084700, Potri.019G019900, Potri.006G064000, Potri.014G109100, Potri.004G106000, Potri.016G033500, Potri.010G214700,
Potri.004G101500, Potri.004G027800, Potri.001G433700, Potri.003G003400, Potri.004G149700, Potri.006G188800, Potri.019G035700, Potri.003G166600, Potri.013G035600, Potri.015G016100, Potri.009G015100, Potri.011G128400, Potri.017G090400, Potri.007G057800, Potri.012G025400, Potri.011G086900, Potri.010G190100, Potri.010G098200, Potri.010G210100, Potri.008G015200, Potri.005G257300, Potri.008G044800, Potri.007G029500, Potri.010G069700, Potri.002G011300,
Potri.005G213200, Potri.008G149600, Potri.017G148700, Potri.004G015500, Potri.014G080000, Potri.013G092000, Potri.001G371100, Potri.001G366100, Potri.012G129700, Potri.006G179100, Potri.014G051100, Potri.006G252500, Potri.002G112600, Potri.016G090400, Potri.016G037900, Potri.013G021700, Potri.005G014500, Potri.010G153900, Potri.015G136100, Potri.T143900, Potri.007G113800, Potri.017G075600, Potri.T118000, Potri.019G055100, Potri.006G125000,
Potri.011G165800, Potri.010G051200, Potri.019G115900, Potri.006G001100, Potri.011G031900, Potri.006G104900, Potri.004G056300, Potri.014G026000, Potri.011G024800, Potri.009G027800, Potri.012G016000, Potri.002G248100, Potri.018G014300, Potri.T046600, Potri.002G066600, Potri.014G139600, Potri.014G198400, Potri.010G101700, Potri.010G055700, Potri.001G308100, Potri.019G078600, Potri.002G180000, Potri.008G220100, Potri.008G072700, Potri.018G129900,
Potri.008G180500, Potri.002G219200, Potri.002G037000, Potri.005G227600, Potri.015G109800, Potri.004G202100, Potri.001G062900, Potri.019G122500, Potri.008G062900, Potri.006G104800, Potri.006G219400, Potri.006G170200, Potri.015G045200, Potri.006G276600, Potri.002G124400, Potri.014G009700, Potri.T045000, Potri.014G060500, Potri.018G121900, Potri.009G019900, Potri.007G118100, Potri.004G184900, Potri.001G392200, Potri.013G111100, Potri.013G148100,
Potri.019G108700, Potri.001G386400, Potri.014G146300, Potri.013G019100, Potri.011G133400, Potri.010G037300, Potri.009G088700, Potri.006G060200, Potri.016G061300, Potri.001G434300, Potri.010G018900, Potri.010G061000, Potri.015G113100, Potri.004G200700, Potri.005G185400, Potri.002G019300, Potri.010G073400, Potri.015G021500, Potri.010G025300, Potri.001G060300, Potri.019G023700, Potri.002G104800, Potri.011G140000, Potri.012G126400, Potri.007G009900,
Potri.T108500, Potri.002G071000, Potri.008G127800, Potri.011G154200, Potri.T075700, Potri.011G033900, Potri.003G221800, Potri.014G108900, Potri.001G062000, Potri.005G152800, Potri.001G383400, Potri.010G195600, Potri.016G007300, Potri.T180900, Potri.008G068200, Potri.001G154400, Potri.001G316600, Potri.001G324400, Potri.017G139300, Potri.003G030200, Potri.003G169500, Potri.019G020700, Potri.012G089000, Potri.010G087300, Potri.010G121800,
Potri.004G087800, Potri.012G123200, Potri.006G016200, Potri.011G018200, Potri.006G232500, Potri.001G361700, Potri.010G135900, Potri.010G133000, Potri.001G174400, Potri.019G073000, Potri.016G133100, Potri.002G002000, Potri.010G235000, Potri.018G024400, Potri.006G010500, Potri.001G184500, Potri.T001700, Potri.004G227500, Potri.006G244800, Potri.003G201300, Potri.015G016400, Potri.002G160000, Potri.009G019700, Potri.018G089500, Potri.002G151400,
Potri.009G017700, Potri.004G095300, Potri.010G180800, Potri.013G051200, Potri.005G055300, Potri.006G003900, Potri.002G158600, Potri.003G014400, Potri.005G256000, Potri.010G067800, Potri.012G055300, Potri.001G206500, Potri.015G128200, Potri.013G143700, Potri.006G054000, Potri.001G382200, Potri.002G011700, Potri.017G146700, Potri.001G215200, Potri.004G080900, Potri.003G072400, Potri.017G075100, Potri.002G147300, Potri.016G035700, Potri.006G259400,
Potri.014G121400, Potri.001G366700, Potri.003G047300, Potri.010G243900, Potri.009G106000, Potri.001G229200, Potri.017G100300, Potri.002G080600, Potri.018G093600, Potri.001G019600, Potri.016G086300, Potri.007G030500, Potri.011G119300, Potri.T140500, Potri.007G105100, Potri.016G007400, Potri.T011300, Potri.013G068800, Potri.002G095200, Potri.T168500, Potri.001G453600, Potri.019G119800, Potri.013G014700, Potri.001G442200, Potri.T166500,
Potri.T036600, Potri.003G042600, Potri.001G183600, Potri.001G349600, Potri.005G101100, Potri.018G092300, Potri.011G156400, Potri.011G001300, Potri.014G001900, Potri.017G057900, Potri.010G034800, Potri.017G012500, Potri.010G037200, Potri.014G148100, Potri.018G014800, Potri.015G076400, Potri.001G407200, Potri.017G140000, Potri.013G044500, Potri.018G072200, Potri.005G256500, Potri.001G250600, Potri.013G084300, Potri.018G085800, Potri.001G121400,
Potri.019G085200, Potri.008G211500, Potri.006G155500, Potri.015G064900, Potri.013G072000, Potri.002G065100, Potri.001G295800, Potri.008G213700, Potri.014G050700, Potri.017G055200, Potri.014G192500, Potri.004G048200, Potri.012G013600, Potri.014G195600, Potri.016G102400, Potri.018G126300, Potri.010G236500, Potri.004G034100, Potri.017G117200, Potri.001G197500, Potri.T000200, Potri.001G436600, Potri.018G094200, Potri.010G244600, Potri.001G234500,
Potri.T059700, Potri.017G119800, Potri.003G056300, Potri.001G112900, Potri.017G052300, Potri.015G022300, Potri.015G059000, Potri.014G157000, Potri.002G128100, Potri.005G214700, Potri.001G134900, Potri.005G205900, Potri.010G131000, Potri.005G105600, Potri.009G066800, Potri.018G075100, Potri.009G126600, Potri.004G034600, Potri.005G182100, Potri.009G116500, Potri.017G091700, Potri.007G007100, Potri.005G146500, Potri.001G070700, Potri.010G099000,
Potri.016G130500, Potri.003G132700, Potri.009G125500, Potri.018G038900, Potri.006G139000, Potri.006G014000, Potri.003G078100, Potri.002G056600, Potri.015G108300, Potri.001G473100, Potri.006G215200, Potri.006G225100, Potri.009G080600, Potri.019G036700, Potri.004G064000, Potri.002G112500, Potri.005G248600, Potri.001G118200, Potri.014G035400, Potri.001G455800, Potri.002G018800, Potri.001G444000, Potri.002G091400, Potri.010G163900, Potri.006G144500,
Potri.003G138800, Potri.019G085100, Potri.019G064100, Potri.003G042700, Potri.018G070700, Potri.017G049600, Potri.003G131800, Potri.008G100200, Potri.011G052400, Potri.018G047200, Potri.005G228100, Potri.015G068800, Potri.006G028700, Potri.014G070500, Potri.014G094700, Potri.008G166400, Potri.013G156400, Potri.017G082600, Potri.011G104500, Potri.010G220200, Potri.005G064800, Potri.013G152100, Potri.014G070800, Potri.014G147500, Potri.001G190700,
Potri.004G058800, Potri.008G191700, Potri.015G047400, Potri.003G132600, Potri.007G137000, Potri.001G101400, Potri.T102500, Potri.002G148000, Potri.006G048300, Potri.004G057900, Potri.001G129800, Potri.006G037000, Potri.016G001400, Potri.014G023800, Potri.008G087800, Potri.003G113600, Potri.001G436700, Potri.018G112500, Potri.018G001100, Potri.016G037400, Potri.004G176500, Potri.001G464700, Potri.010G254900, Potri.014G111500, Potri.T158000,
Potri.006G115100, Potri.001G249700, Potri.002G098800, Potri.012G093900, Potri.018G149200, Potri.019G121700, Potri.008G150600, Potri.008G127700, Potri.005G059400, Potri.013G111400, Potri.011G011700, Potri.005G184900, Potri.001G101600, Potri.001G056100, Potri.001G331300, Potri.016G138400, Potri.011G131500, Potri.013G158100, Potri.010G150700, Potri.001G050600, Potri.002G105100, Potri.005G107400, Potri.002G019000, Potri.006G132800, Potri.015G112400,
Potri.012G141900, Potri.006G120600, Potri.011G085300, Potri.012G098300, Potri.011G094800, Potri.003G148900, Potri.006G091300, Potri.001G395700, Potri.001G073900, Potri.006G169100, Potri.016G007800, Potri.011G013700, Potri.009G002900, Potri.018G138100, Potri.010G185800, Potri.018G049600, Potri.015G139400, Potri.013G034400, Potri.006G237200, Potri.018G084700, Potri.012G099800, Potri.001G351900, Potri.008G026400, Potri.014G138800, Potri.004G225400,
Potri.010G191600, Potri.001G354200, Potri.005G230900, Potri.001G139600, Potri.005G231500, Potri.012G106200, Potri.008G028300, Potri.006G205300, Potri.009G080900, Potri.002G163700, Potri.017G112200, Potri.001G069400, Potri.009G066400, Potri.013G096200, Potri.003G060500, Potri.012G011800, Potri.016G140000, Potri.008G002700, Potri.001G216300, Potri.016G033700, Potri.007G098400, Potri.001G431300, Potri.002G152200, Potri.008G029500, Potri.015G079800,
Potri.017G018400, Potri.018G097000, Potri.002G042800, Potri.014G092500, Potri.008G028700, Potri.003G211800, Potri.003G046900, Potri.015G123400, Potri.001G040100, Potri.010G057700, Potri.010G154100, Potri.010G093400, Potri.T082100, Potri.018G116500, Potri.014G106800, Potri.006G280300, Potri.001G015500, Potri.010G204300, Potri.014G113900, Potri.002G057300, Potri.007G092300, Potri.007G090400, Potri.014G048600, Potri.016G049200, Potri.005G088600,
Potri.003G088400, Potri.019G022300, Potri.006G106500, Potri.010G066700, Potri.004G124000, Potri.013G035500, Potri.014G010200, Potri.007G108400, Potri.012G116700, Potri.006G097300, Potri.012G130700, Potri.001G399700, Potri.006G084100, Potri.007G145400, Potri.003G106400, Potri.008G028400, Potri.002G030500, Potri.001G137100, Potri.015G061900, Potri.018G149700, Potri.005G174600, Potri.019G127500, Potri.018G135000, Potri.002G094800, Potri.006G101800,
Potri.002G191900, Potri.016G066900, Potri.003G159200, Potri.014G175300, Potri.002G166800, Potri.001G114200, Potri.008G087900, Potri.001G270100, Potri.016G049500, Potri.019G128900, Potri.002G074800, Potri.011G020700, Potri.006G116500, Potri.004G097500, Potri.001G101500, Potri.005G059000, Potri.010G102000, Potri.001G229300, Potri.002G195800, Potri.001G128900, Potri.007G001100, Potri.001G249100, Potri.004G152100, Potri.001G257800, Potri.001G005000,
Potri.010G195000, Potri.005G027200, Potri.018G061300, Potri.010G170500, Potri.008G027700, Potri.003G054300, Potri.016G065500, Potri.001G214600, Potri.009G160800, Potri.009G145100, Potri.017G086900, Potri.002G196900, Potri.010G081900, Potri.T051100, Potri.008G012000, Potri.008G084200, Potri.013G132500, Potri.014G074800, Potri.003G179900, Potri.014G005200, Potri.002G245800, Potri.008G061300, Potri.T003800, Potri.005G169800, Potri.001G399600,
Potri.001G036800, Potri.008G038900, Potri.019G131400, Potri.002G212300, Potri.016G110400, Potri.012G145600, Potri.006G028300, Potri.004G123900, Potri.009G138000, Potri.012G132600, Potri.018G104100, Potri.016G122200, Potri.004G174700, Potri.014G198200, Potri.006G275800, Potri.010G255400, Potri.001G320600, Potri.002G203400, Potri.T080400, Potri.009G105800, Potri.007G142500, Potri.004G075300, Potri.014G192900, Potri.014G175000, Potri.010G119400

Regulon: Potri.002G151700 targets
